N-acetylneuraminate degradation in Balaeniceps rex

Class: Amino-sugar metabolism. Proteins placed by automatic annotation (unreviewed entries).

Sub-pathway: D-fructose 6-phosphate from N-acetylneuraminate
Step 4 of 5: N-acetylglucosamine-6-phosphate deacetylase (EC 3.5.1.25). Genes: Amdhd2 (BALREX_R02059, A0A7L2U995)
  N-acetyl-D-glucosamine 6-phosphate + H2O = D-glucosamine 6-phosphate + acetate [RHEA:22936]
